Organism: Tanticharoenia sakaeratensis NBRC 103193. Proteins placed by automatic annotation (unreviewed entries).

Sub-pathway: sn-glycerol 3-phosphate from glycerol
Step 1 of 1: glycerol kinase (EC 2.7.1.30). Genes: glpK (Tasa_012_136, A0A0D6MKI4)
  glycerol + ATP = sn-glycerol 3-phosphate + ADP + H(+) [RHEA:21644]

Pathway: glycerol degradation via glycerol kinase pathway (polyol metabolism) in Tanticharoenia sakaeratensis NBRC 103193.
